A KEGG organism pathway
Organism: Corynebacterium anserum (Prokaryotes > Bacteria > Actinomycetota > Corynebacterium)
Genes are placed on KEGG's reference pathway by orthology. The organism may not use every step.

Reactions:
- 5-Oxopentanoate <=> Glutarate. 5-Oxopentanoate + NAD+ + H2O <=> Glutarate + NADH + H+ (R02401, EC 1.2.1.20). Catalysed by succinate-semialdehyde dehydrogenase / glutarate-semialdehyde dehydrogenase: GP473_02150, GP473_06520.
- Glutaryl-CoA => Crotonoyl-CoA. Glutaryl-CoA + Electron-transferring flavoprotein <=> Crotonoyl-CoA + Reduced electron-transferring flavoprotein + CO2 (R02488, EC 1.3.8.6). Catalysed by glutaryl-CoA dehydrogenase: GP473_00915.
- Crotonoyl-CoA => (S)-3-Hydroxybutanoyl-CoA. (S)-3-Hydroxybutanoyl-CoA <=> Crotonoyl-CoA + H2O (R03026, EC 4.2.1.17). Catalysed by enoyl-CoA hydratase: GP473_01880; 3-hydroxyacyl-CoA dehydrogenase / enoyl-CoA hydratase / 3-hydroxybutyryl-CoA epimerase: GP473_00710.
- (S)-3-Hydroxybutanoyl-CoA <=> Acetoacetyl-CoA. (S)-3-Hydroxybutanoyl-CoA + NAD+ <=> Acetoacetyl-CoA + NADH + H+ (R01975, EC 1.1.1.35). Catalysed by 3-hydroxyacyl-CoA dehydrogenase / enoyl-CoA hydratase / 3-hydroxybutyryl-CoA epimerase: GP473_00710.
- Acetoacetyl-CoA => Acetyl-CoA. 2 Acetyl-CoA <=> CoA + Acetoacetyl-CoA (R00238, EC 2.3.1.9). Catalysed by acetyl-CoA C-acetyltransferase: GP473_00715, GP473_03805, GP473_06885.
- Enzyme N6-(dihydrolipoyl)lysine => Enzyme N6-(lipoyl)lysine. Enzyme N6-(dihydrolipoyl)lysine + NAD+ <=> Enzyme N6-(lipoyl)lysine + NADH + H+ (R07618, EC 1.8.1.4). Catalysed by dihydrolipoyl dehydrogenase: lpdA (GP473_08515).

This pathway is Lysine degradation - Corynebacterium anserum.
KEGG pathway cans00310
Class: Metabolism > Amino acid metabolism
